Heparin biosynthesis in Nannospalax galili

Class: Glycan metabolism. Proteins placed by automatic annotation (unreviewed entries).

Member: heparosan-N-sulfate-glucuronate 5-epimerase (EC 5.1.3.17). Genes: Glce (A0A8C6R7N1)
  [heparosan-N-sulfate](n) = [heparan-N-sulfate](n) [RHEA:20197]
Member: [heparan sulfate]-glucosamine N-sulfotransferase (EC 2.8.2.8). Genes: Ndst1 (A0A8C6R7U6)
  alpha-D-glucosaminyl-[heparan sulfate](n) + 3'-phosphoadenylyl sulfate = N-sulfo-alpha-D-glucosaminyl-[heparan sulfate](n) + adenosine 3',5'-bisphosphate + 2 H(+) [RHEA:21980]
Other members. Genes: Ndst3 (A0A8C6QHH1), Ndst2 (A0A8C6RRB5), Ndst4 (A0A8C6W5I4)
